# Corynebacterium falsenii DSM 44353 BL 8171

Carbohydrate-active enzymes of this genome, by CAZy family (locus or protein name [GenBank protein]).
Taxonomy ID: 1451189
Lineage: cellular organisms; Bacteria; Bacillati; Actinomycetota; Actinomycetes; Mycobacteriales; Corynebacteriaceae; Corynebacterium; Corynebacterium falsenii
Glycoside Hydrolases (GH) in 17 proteins; GlycosylTransferases (GT) in 24 proteins; Carbohydrate Esterases (CE) in 4 proteins; Carbohydrate-Binding Modules (CBM) in 1 proteins

GH1 (1): CFAL_03095 [AHI02712.1]
GH3 (1): CFAL_01040 [AHI02372.1]
GH5 (1): CFAL_10950 [AHI04424.1]
GH13 (3): CFAL_04550 [AHI02960.1]; CFAL_07340 [AHI03448.1]; CFAL_04525 [AHI02955.1]
GH25 (3): CFAL_00530 [AHI02289.1]; CFAL_09615 [AHI03830.1]; CFAL_12105 [AHI04498.1]
GH32 (1): CFAL_07605 [AHI03496.1]
GH65 (1): CFAL_10825 [AHI04006.1]
GH76 (1): CFAL_01290 [AHI02413.1]
GH77 (1): CFAL_03470 [AHI02775.1]
GH184 (1): CFAL_03760 [AHI02820.1]
GHnc (2): CFAL_02535 [AHI02615.1]; CFAL_08360 [AHI03607.1]
GT1 (1): CFAL_10945 [AHI04026.1]
GT2 (7): CFAL_00810 [AHI02337.1]; CFAL_05265 [AHI03083.1]; CFAL_09020 [AHI03724.1]; CFAL_10310 [AHI03921.1]; CFAL_10895 [AHI04018.1]; CFAL_10900 [AHI04019.1]; CFAL_11475 [AHI04106.1]
GT4 (6): CFAL_07600 [AHI03495.1]; CFAL_01005 [AHI02366.1]; CFAL_04280 [AHI02910.1]; CFAL_05930 [AHI03208.1]; CFAL_10415 [AHI03937.1]; CFAL_10655 [AHI03982.1]
GT20 (1): CFAL_02065 [AHI02541.1]
GT28 (1): CFAL_04400 [AHI02932.1]
GT39 (1): CFAL_08540 [AHI03642.1]
GT51 (2): CFAL_11105 [AHI04054.1]; CFAL_11640 [AHI04132.1]
GT53 (1): CFAL_00605 [AHI02301.1]
GT85 (2): CFAL_00610 [AHI02302.1]; CFAL_02180 (fragment) [AHI04225.1]
GT119 (2): CFAL_04395 [AHI02931.1]; CFAL_00215 [AHI02236.1]
CE1 (2): CFAL_00825 [AHI02340.1]; CFAL_00830 [AHI02341.1]
CE14 (2): CFAL_08175 [AHI03582.1]; CFAL_07690 [AHI03513.1]
CBM48+GH13 (1): CFAL_07345 [AHI03449.1]